Organism: Sporosarcina globispora. Proteins placed by automatic annotation (unreviewed entries).

Member: ethanolamine ammonia-lyase (EC 4.3.1.7). Genes: eutC (AF332_16640, A0A0M0GEI6), eutB (AF332_16635, A0A0M0GER1), eutC (AF332_16680, A0A0M0GFL3), eutB (AF332_16675, A0A0M0GFR3)
  ethanolamine = acetaldehyde + NH4(+) [RHEA:15313]

Pathway: ethanolamine degradation (amine and polyamine degradation) in Sporosarcina globispora.
